# Mycolic acid biosynthesis - Cardiobacterium hominis
KEGG pathway chj00074
Organism: Cardiobacterium hominis (Prokaryotes > Bacteria > other Gammaproteobacteria > Cardiobacterium)
Derived from the reference map by orthology, which does not show that the pathway is active here.
Only part of this genome's gene assignments is listed here.
Class: Metabolism > Lipid metabolism

Mycolic acids are alpha-alkyl, beta-hydroxy long-chain fatty acids, which are essential components of the cell walls of mycobacteria and related bacteria such as Nocardia and Rhodococcus. The structures of mycolic acids are composed of a meromycolic chain and an alpha-branch. Functional groups and carbon chain lengths vary depending on the genus, species and strain levels of bacteria. Corynebacteria also synthesize mycolic acids, called corynomycolic acids, which are shorter and less modified than mycobacterial mycolic acids. In mycobacteria, the biosynthetic pathway starts with de novo synthesis and elongation of fatty acids by FAS I and FAS II, respectively. FAS II products undergo further elongation, desaturation and modification to produce meromycolic acids, while carboxylation of very-long-chain acyl-CoA further elongated by FAS I yields carboxyacyl-CoA (alpha-branch). Mycolic beta-ketoester formed by condensation of the activated meromycolic chain and the carboxylated acyl chain, upon reduction, leads to the mature mycolate, TMM (trehalose monomycolate). Mycolyltransferase (Ag85) then catalyzes the transfer of a mycolate from TMM to the cell wall arabinogalactan and to other TMMs to form mAGP and TDM (trehalose dimycolate), respectively.

Reactions:
Malonyl-CoA + Acyl-carrier protein => Malonyl-[acyl-carrier protein]. Malonyl-CoA + Acyl-carrier protein <=> CoA + Malonyl-[acyl-carrier protein] (R01626, EC 2.3.1.39). Catalysed by [acyl-carrier-protein] S-malonyltransferase: fabD (NCTC10426_02407).
Apo-[acyl-carrier protein] => Acyl-carrier protein. CoA + Apo-[acyl-carrier protein] <=> Adenosine 3',5'-bisphosphate + Acyl-carrier protein (R01625, EC 2.7.8.7). Catalysed by holo-[acyl-carrier protein] synthase: acpS (NCTC10426_00199).
